Organism: Nocardia coubleae. Proteins placed by automatic annotation (unreviewed entries).

Other members. Genes: HGA10_12690 (A0A846W606)

Pathway: L-ascorbate biosynthesis (cofactor biosynthesis) in Nocardia coubleae.
